Galactose metabolism - Treponema rectale
KEGG pathway trc00052
Organism: Treponema rectale (Prokaryotes > Bacteria > Spirochaetota > Treponema)
The steps and any description are KEGG's general ones. This genome's genes are matched to them by orthology.
Class: Metabolism > Carbohydrate metabolism

Galactose degradation, Leloir pathway, galactose => alpha-D-glucose-1P (module M00632, complete in this genome):
Step 1: D-Galactose <=> alpha-D-Galactose (R10619, EC 5.1.3.3). Catalysed by aldose 1-epimerase: DYE49_05095.
Step 2: alpha-D-Galactose => alpha-D-Galactose 1-phosphate. ATP + alpha-D-Galactose <=> ADP + alpha-D-Galactose 1-phosphate (R01092, EC 2.7.1.6). Catalysed by galactokinase: DYE49_01945, DYE49_02420, DYE49_04905, DYE49_10105.
Step 3: alpha-D-Galactose 1-phosphate + UDP-glucose <=> UDP-alpha-D-galactose + D-Glucose 1-phosphate. UDP-glucose + alpha-D-Galactose 1-phosphate <=> D-Glucose 1-phosphate + UDP-alpha-D-galactose (R00955, EC 2.7.7.12). Catalysed by UDPglucose--hexose-1-phosphate uridylyltransferase: DYE49_01950, galT (DYE49_08040).
Step 4: UDP-alpha-D-galactose <=> UDP-glucose. UDP-glucose <=> UDP-alpha-D-galactose (R00291, EC 5.1.3.2). Catalysed by UDP-glucose 4-epimerase: galE (DYE49_01875), galE (DYE49_08200).

Further reactions:
UDP-alpha-D-galactose <=> UDP-alpha-D-galactofuranose (R00505, EC 5.4.99.9). Catalysed by UDP-galactopyranose mutase: glf (DYE49_00435), glf (DYE49_05360).
D-Tagatose 6-phosphate <=> D-Tagatose 1,6-bisphosphate. D-Tagatose 6-phosphate + ATP <=> D-Tagatose 1,6-bisphosphate + ADP (R03236, EC 2.7.1.11). Catalysed by 6-phosphofructokinase 1: DYE49_10870; ATP-dependent phosphofructokinase / diphosphate-dependent phosphofructokinase: DYE49_08360.
D-Tagatose 6-phosphate <=> D-Tagatose 1,6-bisphosphate. CTP + D-Tagatose 6-phosphate <=> CDP + D-Tagatose 1,6-bisphosphate (R03237, EC 2.7.1.11). Catalysed by 6-phosphofructokinase 1: DYE49_10870.
D-Tagatose 6-phosphate <=> D-Tagatose 1,6-bisphosphate. UTP + D-Tagatose 6-phosphate <=> UDP + D-Tagatose 1,6-bisphosphate (R03238, EC 2.7.1.11). Catalysed by 6-phosphofructokinase 1: DYE49_10870.
D-Tagatose 6-phosphate <=> D-Tagatose 1,6-bisphosphate. ITP + D-Tagatose 6-phosphate <=> IDP + D-Tagatose 1,6-bisphosphate (R03239, EC 2.7.1.11). Catalysed by 6-phosphofructokinase 1: DYE49_10870.
D-Galactose <=> D-Tagatose (R13545, EC 5.3.1.4). Catalysed by L-arabinose isomerase: DYE49_01030, DYE49_10130.
Lactose => alpha-D-Glucose + D-Galactose. Lactose + H2O <=> alpha-D-Glucose + D-Galactose (R01678, EC 3.2.1.23). Catalysed by beta-galactosidase: DYE49_00735, DYE49_07340, DYE49_11230.
alpha-D-Glucose <=> alpha-D-Glucose 6-phosphate. ATP + alpha-D-Glucose <=> ADP + alpha-D-Glucose 6-phosphate (R01786, EC 2.7.1.1). Catalysed by hexokinase: DYE49_06280.
Galactan => D-Galactose. Galactan + H2O <=> D-Galactose + Galactan (R01105, EC 3.2.1.23). Catalysed by beta-galactosidase: DYE49_00735, DYE49_07340, DYE49_11230; beta-galactosidase: DYE49_09135.
alpha-D-Galactosyl-(1->3)-1D-myo-inositol <=> D-Galactose + myo-Inositol. alpha-D-Galactosyl-(1->3)-1D-myo-inositol + H2O <=> myo-Inositol + D-Galactose (R01194, EC 3.2.1.22). Catalysed by alpha-galactosidase: DYE49_12040.
Raffinose => Sucrose. Raffinose + H2O <=> D-Galactose + Sucrose (R01103, EC 3.2.1.22). Catalysed by alpha-galactosidase: DYE49_12040.
Melibiose => D-Galactose + D-Glucose. Melibiose + H2O <=> D-Galactose + D-Glucose (R01101, EC 3.2.1.22). Catalysed by alpha-galactosidase: DYE49_12040.
Stachyose => D-Galactose + Raffinose. Stachyose + H2O <=> Raffinose + D-Galactose (R03634, EC 3.2.1.22). Catalysed by alpha-galactosidase: DYE49_12040.
D-Gal alpha 1->6D-Gal alpha 1->6D-Glucose => Melibiose + D-Galactose. D-Gal alpha 1->6D-Gal alpha 1->6D-Glucose + H2O <=> D-Galactose + Melibiose (R05549, EC 3.2.1.22). Catalysed by alpha-galactosidase: DYE49_12040.
3-beta-D-Galactosyl-sn-glycerol <=> Glycerol + D-Galactose. 3-beta-D-Galactosyl-sn-glycerol + H2O <=> D-Galactose + Glycerol (R01104, EC 3.2.1.22). Catalysed by alpha-galactosidase: DYE49_12040.
Epimelibiose <=> D-Mannose + D-Galactose. Epimelibiose + H2O <=> D-Mannose + D-Galactose (R01329, EC 3.2.1.22). Catalysed by alpha-galactosidase: DYE49_12040.
Melibiitol <=> D-Sorbitol + D-Galactose. Melibiitol + H2O <=> D-Sorbitol + D-Galactose (R02926, EC 3.2.1.22). Catalysed by alpha-galactosidase: DYE49_12040.

Modules complete in this genome:
Galactose degradation, Leloir pathway, galactose => alpha-D-glucose-1P (M00632)
UDP-Gal biosynthesis, Gal => UDP-Gal (M00554)
UDP-Galf biosynthesis, UDP-Glc => UDP-Galf (M01004)
